Organism: Mediterraneibacter butyricigenes. Proteins placed by automatic annotation (unreviewed entries).

Sub-pathway: 2-hydroxy-3-oxobutyl phosphate from D-ribulose 5-phosphate
Step 1 of 1: 3,4-dihydroxy-2-butanone-4-phosphate synthase (EC 4.1.99.12); GTP cyclohydrolase II (EC 3.5.4.25). Genes: ribA (KGMB01110_07730, A0A391NZP2)
  D-ribulose 5-phosphate = (2S)-2-hydroxy-3-oxobutyl phosphate + formate + H(+) [RHEA:18457]
  GTP + 4 H2O = 2,5-diamino-6-hydroxy-4-(5-phosphoribosylamino)-pyrimidine + formate + 2 phosphate + 3 H(+) [RHEA:23704]

Sub-pathway: 5-amino-6-(D-ribitylamino)uracil from GTP
Step 2 of 4: diaminohydroxyphosphoribosylaminopyrimidine deaminase (EC 3.5.4.26); 5-amino-6-(5-phosphoribosylamino)uracil reductase (EC 1.1.1.193). Genes: ribG (KGMB01110_07750, A0A391P9G0)
  2,5-diamino-6-hydroxy-4-(5-phosphoribosylamino)-pyrimidine + H2O + H(+) = 5-amino-6-(5-phospho-D-ribosylamino)uracil + NH4(+) [RHEA:21868]
  5-amino-6-(5-phospho-D-ribitylamino)uracil + NADP(+) = 5-amino-6-(5-phospho-D-ribosylamino)uracil + NADPH + H(+) [RHEA:17845]

Sub-pathway: riboflavin from 2-hydroxy-3-oxobutyl phosphate and 5-amino-6-(D-ribitylamino)uracil
Step 1 of 2: 6,7-dimethyl-8-ribityllumazine synthase (EC 2.5.1.78). Genes: ribH (KGMB01110_07720, A0A391P2T8)
  (2S)-2-hydroxy-3-oxobutyl phosphate + 5-amino-6-(D-ribitylamino)uracil = 6,7-dimethyl-8-(1-D-ribityl)lumazine + phosphate + 2 H2O + H(+) [RHEA:26152]

Pathway: riboflavin biosynthesis (cofactor biosynthesis) in Mediterraneibacter butyricigenes.
